Organism: Mesotoga infera. Proteins placed by automatic annotation (unreviewed entries).

Sub-pathway: CDP-diacylglycerol from sn-glycerol 3-phosphate
Step 3 of 3: phosphatidate cytidylyltransferase (EC 2.7.7.41). Genes: cdsA (MESINF_2011, A0A7Z7PS44)
  a 1,2-diacyl-sn-glycero-3-phosphate + CTP + H(+) = a CDP-1,2-diacyl-sn-glycerol + diphosphate [RHEA:16229]

Pathway: CDP-diacylglycerol biosynthesis (phospholipid metabolism) in Mesotoga infera.
